Organism: Chenopodium quinoa
Source: MapMan bin assignment (PLAZA 5.0)

Genes assigned to this bin (2):
- AUR62002481
- AUR62023711

MapMan bin: RNA biosynthesis > RNA polymerase III-dependent transcription > TFIIIc transcription factor complex > component TFC1/Tau95
Identifier: 15.4.4.1
Parent bin: RNA biosynthesis > RNA polymerase III-dependent transcription > TFIIIc transcription factor complex
